Vesicle trafficking > Coat protein I (COPI) coatomer machinery > coat protein complex > alpha subunit
Arabidopsis thaliana, MapMan bin assignment (Mercator4 X4, Ensembl Plants 39)

Identifier: 22.3.1.1
Parent bin: Vesicle trafficking > Coat protein I (COPI) coatomer machinery > coat protein complex

Genes assigned to this bin (2):
- AT1G62020 (Coatomer, alpha subunit)
- AT2G21390 (Coatomer, alpha subunit)
